A KEGG organism pathway
Organism: Desulfosporosinus meridiei (Prokaryotes > Bacteria > Clostridia > Desulfosporosinus)
Genes are placed on KEGG's reference pathway by orthology. The organism may not use every step.

Reactions
- 1-Hydroxymethylnaphthalene => 1-Naphthaldehyde. 1-Hydroxymethylnaphthalene + NAD+ <=> 1-Naphthaldehyde + NADH + H+ (R06917, EC 1.1.1.1). Catalysed by S-(hydroxymethyl)glutathione dehydrogenase / alcohol dehydrogenase: Desmer_1335; alcohol dehydrogenase: Desmer_1187, Desmer_2450.
- (2-Naphthyl)methanol => 2-Naphthaldehyde. (2-Naphthyl)methanol + NAD+ <=> 2-Naphthaldehyde + NADH + H+ (R06927, EC 1.1.1.1). Catalysed by S-(hydroxymethyl)glutathione dehydrogenase / alcohol dehydrogenase: Desmer_1335; alcohol dehydrogenase: Desmer_1187, Desmer_2450.

The pathway described above: Naphthalene degradation - Desulfosporosinus meridiei
KEGG pathway dmi00626
Class: Metabolism > Xenobiotics biodegradation and metabolism
